LPS lipid A biosynthesis in Oceanobacillus limi

Class: Bacterial outer membrane biogenesis. Proteins placed by automatic annotation (unreviewed entries).

Member: UDP-N-acetylglucosamine diphosphorylase (EC 2.7.7.23); glucosamine-1-phosphate N-acetyltransferase (EC 2.3.1.157). Genes: glmU (SAMN05216389_12823, A0A1I0H563)
  N-acetyl-alpha-D-glucosamine 1-phosphate + UTP + H(+) = UDP-N-acetyl-alpha-D-glucosamine + diphosphate [RHEA:13509]
  alpha-D-glucosamine 1-phosphate + acetyl-CoA = N-acetyl-alpha-D-glucosamine 1-phosphate + CoA + H(+) [RHEA:13725]
